One subsystem of EMBL GEMs Morganella psychrotolerans GCSL P101, a genome-scale metabolic model of Morganella psychrotolerans GCSL P101: 10 reactions and 13 genes.
The model file names no subsystems; reactions are grouped by the subsystem or pathway that their identifiers have in BiGG, VMH, KEGG or MetaCyc, so a group may be only a fragment of its pathway.

- NADP+ + D-Serine ⇌ 2-Aminomalonate semialdehyde + H+ + NADPH in the cytosol. D-serine dehydrogenase, encoded by ydfG.
- NADP+ + L-Serine ⇌ 2-Aminomalonate semialdehyde + H+ + NADPH in the cytosol. L-serine dehydrogenase (EC 1.1.1.276), encoded by ydfG or ABD043_RS00280.
- ATP + (R)-Glycerate → D-Glycerate 2-phosphate + ADP + H+ in the cytosol. Glycerate kinase (EC 2.7.1.31), encoded by ABD043_RS11685.
- 3-Phospho-D-glycerate + NAD+ → 3-Phosphohydroxypyruvate + H+ + NADH in the cytosol. Phosphoglycerate dehydrogenase (EC 1.1.1.95), encoded by serA.
- 3-Phosphohydroxypyruvate + L-Glutamate → 2-Oxoglutarate + O-Phospho-L-serine in the cytosol. Phosphoserine transaminase (EC 2.6.1.52), encoded by serC.
- H2O + O-Phospho-L-serine → Phosphate + L-Serine in the cytosol. Phosphoserine phosphatase (L-serine) (EC 3.1.3.3), encoded by ABD043_RS01815 or serB.
- L-Serine + 5,6,7,8-Tetrahydrofolate ⇌ Glycine + H2O + 5,10-Methylenetetrahydrofolate in the cytosol. Glycine hydroxymethyltransferase, reversible (EC 2.1.2.1), encoded by glyA.
- L-Serine → Ammonium + Pyruvate in the cytosol. L-serine deaminase (EC 4.3.1.19), encoded by ABD043_RS03990 or ABD043_RS01160 or ilvA or tnaA or (ABD043_RS03990 and ABD043_RS01160).
- H2O + O-Phospho-L-serine → Phosphate + L-Serine in the periplasm. Phospho-L-serine phosphatase (periplasmic) (EC 3.1.3.3), encoded by aphA.
- NAD+ + L-Threonine → L-2-Amino-3-oxobutanoate + H+ + NADH in the cytosol. L-threonine dehydrogenase (EC 1.1.1.103), no gene assigned.

Genes: ydfG, glyA, ABD043_RS11685, ABD043_RS00280, serA, serC, ABD043_RS01815, serB, aphA, ABD043_RS03990, ABD043_RS01160, ilvA, tnaA

Subsystem: Glycine and Serine Metabolism